Organism: Pseudomonas batumici. Proteins placed by automatic annotation (unreviewed entries).

Member: anhydro-N-acetylmuramic acid kinase (EC 2.7.1.170). Genes: anmK (UCMB321_1403, A0A0C2F0Z9)
  1,6-anhydro-N-acetyl-beta-muramate + ATP + H2O = N-acetyl-D-muramate 6-phosphate + ADP + H(+) [RHEA:24952]

Pathway: 1,6-anhydro-N-acetylmuramate degradation (amino-sugar metabolism) in Pseudomonas batumici.
